Protein export - Bacillus haimaensis
KEGG pathway bham03060
Organism: Bacillus haimaensis (Prokaryotes > Bacteria > Bacilli > Bacillus)
The steps and any description are KEGG's general ones. This genome's genes are matched to them by orthology.
Only part of this genome's gene assignments is listed here.
Class: Genetic Information Processing > Folding, sorting and degradation

The protein export is the active transport of proteins from the cytoplasm to the exterior of the cell, or to the periplasmic compartment in Gram-negative bacteria. The sec dependent pathway is the general protein export system that transports newly synthesized proteins into or across the cell membrane. The translocation channel is formed from a conserved trimeric membrane protein complex, called the Sec61/SecY complex. The twin-arginine translocation (Tat) pathway is another protein transport system that transports folded proteins in bacteria, archaea, and chloroplasts. Many Tat systems comprise three functionally different membrane proteins, TatA, TatB, and TatC, but TatA and TatE seem to have overlapping functions, with TatA having by far the more important role.

## Genes
  ffs (ABN702_20180): signal recognition particle 4.5S RNA [K01983]
  secA (ABN702_00320): preprotein translocase subunit SecA [K03070; EC 7.4.2.8]
  secE (ABN702_19665): preprotein translocase subunit SecE [K03073]
  secG (ABN702_00625): preprotein translocase subunit SecG [K03075]
  secY (ABN702_19490): preprotein translocase subunit SecY [K03076]
  lepB (ABN702_04570): signal peptidase I [K03100; EC 3.4.21.89]
  lepB (ABN702_10265): signal peptidase I [K03100; EC 3.4.21.89]
  lepB (ABN702_13680): signal peptidase I [K03100; EC 3.4.21.89]
  lspA (ABN702_10530): signal peptidase II [K03101; EC 3.4.23.36]
  ffh (ABN702_10295): signal recognition particle subunit SRP54 [K03106; EC 3.6.5.4]
  ftsY (ABN702_10305): fused signal recognition particle receptor [K03110]
  tatC (ABN702_18615): sec-independent protein translocase protein TatC [K03118]
  yajC (ABN702_03735): preprotein translocase subunit YajC [K03210]
  yidC (ABN702_13610): YidC/Oxa1 family membrane protein insertase [K03217]
  spoIIIJ (ABN702_20325): YidC/Oxa1 family membrane protein insertase [K03217]
  secDF (ABN702_03765): SecD/SecF fusion protein [K12257]
